geranyl diphosphate biosynthesis

Organism: Linum usitatissimum
Source: FlaxCyc enzyme list, placed on PMN pathways by enzyme name (computationally predicted pathway/genome database)

Identifier: PWY-5122
Synonyms: GPP biosynthesis
Pathway class: All-trans Polyprenyl Diphosphate Biosynthesis
Linked pathways: 3-methylbut-3-en-1-yl diphosphate -> methylerythritol phosphate pathway I
Evidence in the reference record: experimental

Summary (from the reference record of this pathway):
General Information: geranyl diphosphate (geranyl pyrophosphate, GPP) is the universal precursor of several classes of compounds, including the monoterpenes, a diverse group of compounds crucial for numerous biological roles. In plants monoterpenes are involved in defence against herbivores and pathogens, allelopathic interactions and pollination. Monoterpenes are also amongst the most important constituents of flavorings and fragrances for human consumption and can serve as therapeutic agents in human medicine (for review see [PMID 11069698]). GPP is produced by geranyl pyrophosphate synthases which catalyze the condensation of 3-methylbut-3-en-1-yl diphosphate (isopentenyl pyrophosphate, IPP) with prenyl diphosphate (dimethylallyl pyrophosphate, DMAPP) following a head-to-tail mechanism. In plants GPP is synthesized in plastids; IPP and DMAPP originate from the methylerythritol phosphate pathway I.

Reactions in order:
1. prenyl diphosphate + 3-methylbut-3-en-1-yl diphosphate => geranyl diphosphate + diphosphate (EC 2.5.1.1; GPPSYN-RXN)
   enzyme: geranyl diphosphate synthase, encoded by LUS10041057.G, LUS10023259.G, LUS10023287.G, LUS10006168.G

Genes (4): LUS10041057.G, LUS10023259.G, LUS10023287.G, LUS10006168.G
